RNA biosynthesis > RNA polymerase II-dependent transcription > transcription elongation > regulatory protein (MINIYO)
Oryza brachyantha, MapMan bin assignment (PLAZA 5.0)

Identifier: 15.3.5.5
Parent bin: RNA biosynthesis > RNA polymerase II-dependent transcription > transcription elongation

Genes assigned to this bin (1):
- LOC102721745 (transcriptional elongation regulator MINIYO)
